Pathway: Cyanoamino acid metabolism - Allofrancisella guangzhouensis
KEGG pathway fgu00460
Organism: Allofrancisella guangzhouensis (Prokaryotes > Bacteria > other Gammaproteobacteria > Allofrancisella)
Genes are placed on KEGG's reference pathway by orthology. The organism may not use every step.
Only part of this genome's gene assignments is listed here.
Class: Metabolism > Metabolism of other amino acids

## Reactions
L-Asparagine => L-Aspartate. L-Asparagine + H2O <=> L-Aspartate + Ammonia (R00485, EC 3.5.1.1). Catalysed by L-asparaginase / beta-aspartyl-peptidase: SD28_03900.
Glycine <=> L-Serine. 5,10-Methylenetetrahydrofolate + Glycine + H2O <=> Tetrahydrofolate + L-Serine (R00945, EC 2.1.2.1). Catalysed by glycine hydroxymethyltransferase: glyA (SD28_04505).
